Organism: Athelia psychrophila. Proteins placed by automatic annotation (unreviewed entries).

Sub-pathway: (S)-dihydroorotate from bicarbonate
Step 2 of 3: aspartate carbamoyltransferase (EC 2.1.3.2); carbamoyl-phosphate synthase (glutamine-hydrolyzing) (EC 6.3.5.5); carbamoyl-phosphate synthase (ammonia) (EC 6.3.4.16); glutaminase (EC 3.5.1.2). Genes: FIBSPDRAFT_738175 (A0A166LEP8)
  carbamoyl phosphate + L-aspartate = N-carbamoyl-L-aspartate + phosphate + H(+) [RHEA:20013]
  hydrogencarbonate + L-glutamine + 2 ATP + H2O = carbamoyl phosphate + L-glutamate + 2 ADP + phosphate + 2 H(+) [RHEA:18633]
  hydrogencarbonate + NH4(+) + 2 ATP = carbamoyl phosphate + 2 ADP + phosphate + 2 H(+) [RHEA:18029]
  L-glutamine + H2O = L-glutamate + NH4(+) [RHEA:15889]

Sub-pathway: orotate from (S)-dihydroorotate (quinone route)
Step 1 of 1: dihydroorotate dehydrogenase (quinone) (EC 1.3.5.2). Genes: FIBSPDRAFT_748441 (A0A166FB16)
  (S)-dihydroorotate + a quinone = orotate + a quinol [RHEA:30187]

Not placed at a step:
Other members. Genes: FIBSPDRAFT_921943 (A0A166AYB9), FIBSPDRAFT_864897 (A0A166G4X5)

Pathway: UMP biosynthesis via de novo pathway (pyrimidine metabolism) in Athelia psychrophila.
